Pathway: Glycerophospholipid metabolism - Kluyvera intermedia
KEGG pathway kie00564
Organism: Kluyvera intermedia (Prokaryotes > Bacteria > Enterobacteria > Kluyvera)
Projected from a reference pathway through KEGG orthologs, so not all of it need apply to this organism.
Class: Metabolism > Lipid metabolism

## Phosphatidylethanolamine (PE) biosynthesis, PA => PS => PE (module M00093, complete in this genome)
Step 1: Phosphatidate => CDP-diacylglycerol. CTP + Phosphatidate <=> Diphosphate + CDP-diacylglycerol (R01799, EC 2.7.7.41). Catalysed by phosphatidate cytidylyltransferase: cdsA (NCTC12125_02849).
Step 2: CDP-diacylglycerol => Phosphatidylserine. CDP-diacylglycerol + L-Serine <=> CMP + Phosphatidylserine (R01800, EC 2.7.8.8). Catalysed by CDP-diacylglycerol---serine O-phosphatidyltransferase: pssA (NCTC12125_00127).
Step 3: Phosphatidylserine => Phosphatidylethanolamine. Phosphatidylserine <=> Phosphatidylethanolamine + CO2 (R02055, EC 4.1.1.65). Catalysed by phosphatidylserine decarboxylase: psd (NCTC12125_03316).

## Further reactions
- 1,2-Diacyl-sn-glycerol => Phosphatidate. ATP + 1,2-Diacyl-sn-glycerol <=> ADP + Phosphatidate (R02240, EC 2.7.1.107). Catalysed by diacylglycerol kinase (ATP): dgkA (NCTC12125_03448).
- Phosphatidylcholine => 1-Acyl-sn-glycero-3-phosphocholine. Phosphatidylcholine + H2O <=> 1-Acyl-sn-glycero-3-phosphocholine + Fatty acid (R01315, EC 3.1.1.4). Catalysed by phospholipase A1/A2: pldA (NCTC12125_03576).
- Phosphatidylcholine => 2-Acyl-sn-glycero-3-phosphocholine. Phosphatidylcholine + H2O <=> 2-Acyl-sn-glycero-3-phosphocholine + Fatty acid (R01316, EC 3.1.1.32). Catalysed by phospholipase A1/A2: pldA.
- sn-Glycero-3-phosphocholine => sn-Glycerol 3-phosphate + Choline. sn-Glycero-3-phosphocholine + H2O <=> Choline + sn-Glycerol 3-phosphate (R01030, EC 3.1.4.46). Catalysed by glycerophosphoryl diester phosphodiesterase: ugpQ (NCTC12125_04205).
- sn-Glycerol 3-phosphate <=> Glycerone phosphate. sn-Glycerol 3-phosphate + NAD+ <=> Glycerone phosphate + NADH + H+ (R00842, EC 1.1.1.94). Catalysed by glycerol-3-phosphate dehydrogenase (NAD(P)+): gpsA (NCTC12125_03953).
- 1-Acyl-sn-glycerol 3-phosphate => Phosphatidate. Phosphatidate + CoA <=> 1-Acyl-sn-glycerol 3-phosphate + Acyl-CoA (R02241, EC 2.3.1.51). Catalysed by 1-acyl-sn-glycerol-3-phosphate acyltransferase: plsC (NCTC12125_04591).
- sn-Glycerol 3-phosphate <=> Glycerone phosphate. sn-Glycerol 3-phosphate + NADP+ <=> Glycerone phosphate + NADPH + H+ (R00844, EC 1.1.1.94). Catalysed by glycerol-3-phosphate dehydrogenase (NAD(P)+): gpsA.
- sn-Glycerol 3-phosphate <=> Glycerone phosphate. sn-Glycerol 3-phosphate + FAD <=> Glycerone phosphate + FADH2 (R00848, EC 1.1.5.3). Catalysed by glycerol-3-phosphate dehydrogenase: glpA (NCTC12125_00430), glpD (NCTC12125_04224); glycerol-3-phosphate dehydrogenase subunit B: glpB (NCTC12125_00429); glycerol-3-phosphate dehydrogenase subunit C: glpC (NCTC12125_00428).
- sn-Glycerol 3-phosphate => 1-Acyl-sn-glycerol 3-phosphate. sn-Glycerol 3-phosphate + Acyl-CoA <=> 1-Acyl-sn-glycerol 3-phosphate + CoA (R00851, EC 2.3.1.15). Catalysed by glycerol-3-phosphate O-acyltransferase: plsB (NCTC12125_03449).
- sn-Glycerol 3-phosphate => 1-Acyl-sn-glycerol 3-phosphate. Acyl phosphate + sn-Glycerol 3-phosphate <=> 1-Acyl-sn-glycerol 3-phosphate + Orthophosphate (R12241, EC 2.3.1.275). Catalysed by acyl phosphate:glycerol-3-phosphate acyltransferase: plsY_1 (NCTC12125_04554).
- Phosphatidylserine => 2-Acyl-sn-glycero-3-phosphoserine. Phosphatidylserine + H2O <=> 2-Acyl-sn-glycero-3-phosphoserine + Fatty acid (R04034, EC 3.1.1.32). Catalysed by phospholipase A1/A2: pldA.
- Phosphatidylethanolamine => 1-Acyl-sn-glycero-3-phosphoethanolamine. Phosphatidylethanolamine + H2O <=> 1-Acyl-sn-glycero-3-phosphoethanolamine + Fatty acid (R02053, EC 3.1.1.4). Catalysed by phospholipase A1/A2: pldA.
- sn-Glycero-3-phosphoethanolamine => Ethanolamine + sn-Glycerol 3-phosphate. sn-Glycero-3-phosphoethanolamine + H2O <=> Ethanolamine + sn-Glycerol 3-phosphate (R01470, EC 3.1.4.46). Catalysed by glycerophosphoryl diester phosphodiesterase: ugpQ.
- Phosphatidylethanolamine => 2-Acyl-sn-glycero-3-phosphoethanolamine. Phosphatidylethanolamine + H2O <=> 2-Acyl-sn-glycero-3-phosphoethanolamine + Fatty acid (R02054, EC 3.1.1.32). Catalysed by phospholipase A1/A2: pldA.
- 2-Acyl-sn-glycero-3-phosphoethanolamine => Phosphatidylethanolamine. Acyl-[acyl-carrier protein] + 2-Acyl-sn-glycero-3-phosphoethanolamine <=> Acyl-carrier protein + Phosphatidylethanolamine (R04864, EC 2.3.1.40). Catalysed by acyl-[acyl-carrier-protein]-phospholipid O-acyltransferase / long-chain-fatty-acid--[acyl-carrier-protein] ligase: aas (NCTC12125_04835).
- CDP-diacylglycerol => Phosphatidate. CDP-diacylglycerol + H2O <=> CMP + Phosphatidate (R01797, EC 3.6.1.26). Catalysed by CDP-diacylglycerol pyrophosphatase: cdh (NCTC12125_03903).
- CDP-diacylglycerol => Phosphatidylglycerophosphate. CDP-diacylglycerol + sn-Glycerol 3-phosphate <=> CMP + Phosphatidylglycerophosphate (R01801, EC 2.7.8.5). Catalysed by CDP-diacylglycerol---glycerol-3-phosphate 3-phosphatidyltransferase: pgsA (NCTC12125_00808).
- Phosphatidylglycerophosphate => Phosphatidylglycerol. Phosphatidylglycerophosphate + H2O <=> Phosphatidylglycerol + Orthophosphate (R02029, EC 3.1.3.27). Catalysed by phosphatidylglycerophosphatase A: pgpA (NCTC12125_02616); phosphatidylglycerophosphatase B: pgpB (NCTC12125_01601); phosphatidylglycerophosphatase C: NCTC12125_00159, NCTC12125_00812.
- Phosphatidylglycerol => Cardiolipin. 2 Phosphatidylglycerol <=> Cardiolipin + Glycerol (R07390, EC 2.7.8.-). Catalysed by cardiolipin synthase A/B: cls (NCTC12125_01121).

## Other genes on the map
- NCTC12125_03572: lysophospholipase L2 [K01048; EC 3.1.1.5]

## Modules complete in this genome
- Phosphatidylethanolamine (PE) biosynthesis, PA => PS => PE (M00093)
